Organism: Nautilia profundicola AmH. Proteins placed by automatic annotation (unreviewed entries).

Member: phosphatidylglycerol--prolipoprotein diacylglyceryl transferase (EC 2.5.1.145). Genes: lgt (NAMH_1285, B9L5P0)
  L-cysteinyl-[prolipoprotein] + a 1,2-diacyl-sn-glycero-3-phospho-(1'-sn-glycerol) = an S-1,2-diacyl-sn-glyceryl-L-cysteinyl-[prolipoprotein] + sn-glycerol 1-phosphate + H(+) [RHEA:56712]

Pathway: lipoprotein biosynthesis (diacylglyceryl transfer) (protein modification) in Nautilia profundicola AmH.
